Organism: Tripterygium wilfordii
Source: MapMan bin assignment (PLAZA 5.0)

Genes assigned to this bin (6):
TWI09G0640 TWI32G0656 TWI34G0974 TWI34G1857 TWI73G0739 TWI79G1682

MapMan bin: Polyamine metabolism > spermidine biosynthesis > S-adenosyl methionine decarboxylase
Identifier: 8.2.1
Parent bin: Polyamine metabolism > spermidine biosynthesis
